Folate transport and metabolism - Demequina sp. TMPB413
KEGG pathway dem04981
Organism: Demequina sp. TMPB413 (Prokaryotes > Bacteria > Actinomycetota > Demequina)
The steps and any description are KEGG's general ones. This genome's genes are matched to them by orthology.
Class: Organismal Systems > Digestive system

Genes:
LGT36_006705: dihydrofolate reductase [K00287; EC 1.5.1.3]
LGT36_000795: serine hydroxymethyltransferase [K00600; EC 2.1.2.1]
LGT36_006700: thymidylate synthase [K00560; EC 2.1.1.45]
